A KEGG organism pathway
Organism: Magallana gigas (Pacific oyster) (Eukaryotes > Animals > other Protostomes > Mollusks)
Derived from the reference map by orthology, which does not show that the pathway is active here.

## Reactions
Phenylpyruvate <=> L-Phenylalanine. L-Phenylalanine + 2-Oxoglutarate <=> Phenylpyruvate + L-Glutamate (R00694, EC 2.6.1.1, 2.6.1.5). Catalysed by tyrosine aminotransferase: 105345822; aspartate aminotransferase, cytoplasmic: 105330192; aspartate aminotransferase, mitochondrial: 105318268.
3-(4-Hydroxyphenyl)pyruvate <=> L-Tyrosine. L-Tyrosine + 2-Oxoglutarate <=> 3-(4-Hydroxyphenyl)pyruvate + L-Glutamate (R00734, EC 2.6.1.1, 2.6.1.5). Catalysed by tyrosine aminotransferase: 105345822; aspartate aminotransferase, cytoplasmic: 105330192; aspartate aminotransferase, mitochondrial: 105318268.
L-Phenylalanine => Phenylpyruvate. L-Phenylalanine + H2O + Oxygen <=> Phenylpyruvate + Ammonia + Hydrogen peroxide (R00689, EC 1.4.3.2). Catalysed by L-amino-acid oxidase: 105329637, 105336817, 105336823.
L-Phenylalanine => L-Tyrosine. Tetrahydrobiopterin + L-Phenylalanine + Oxygen <=> Dihydrobiopterin + L-Tyrosine + H2O (R01795, EC 1.14.16.1). Catalysed by phenylalanine-4-hydroxylase: 105343048, 117690807.
L-Tyrosine => 3-(4-Hydroxyphenyl)pyruvate. L-Tyrosine + H2O + Oxygen <=> 3-(4-Hydroxyphenyl)pyruvate + Ammonia + Hydrogen peroxide (R00729, EC 1.4.3.2). Catalysed by L-amino-acid oxidase: 105329637, 105336817, 105336823.

Name of this pathway: Phenylalanine, tyrosine and tryptophan biosynthesis - Magallana gigas (Pacific oyster)
KEGG pathway crg00400
Class: Metabolism > Amino acid metabolism
